Organism: Pseudocohnilembus persalinus. Proteins placed by automatic annotation (unreviewed entries).

Sub-pathway: L-ornithine and urea from L-arginine
Step 1 of 1: arginase (EC 3.5.3.1). Genes: PPERSA_00974 (A0A0V0R8I1)
  L-arginine + H2O = urea + L-ornithine [RHEA:20569]

Pathway: urea cycle (nitrogen metabolism) in Pseudocohnilembus persalinus.
